Organism: Populus trichocarpa
Source: PoplarCyc Gramene table (computationally predicted pathway/genome database)

Reaction steps:
1. acetyl-CoA + H2O + oxaloacetate => citrate + coenzyme A + H+ (EC 2.3.3.3, 2.3.3.16, 2.3.3.1)
   enzyme: citrate (Si)-synthase, encoded by GDPS-49605, GDPS-48770, GDPS-50531, GDPS-48233
   follows step 6
2. citrate <=> cis-aconitate + H2O (EC 4.2.1.3)
   enzyme: aconitate hydratase, encoded by GDPS-48587, GDPS-47675, GDPS-51467, GDPS-50338, GDPS-53139
3. cis-aconitate + H2O <=> D-threo-isocitrate (EC 4.2.1.3)
   enzyme: aconitate hydratase, encoded by GDPS-48587, GDPS-47675, GDPS-51467, GDPS-50338, GDPS-53139
4. D-threo-isocitrate => glyoxylate + succinate (EC 4.1.3.1)
   enzyme: isocitrate lyase, encoded by GDPS-49517, GDPS-53925
5. acetyl-CoA + H2O + glyoxylate => H+ + (S)-malate + coenzyme A (EC 2.3.3.9)
   enzyme: malate synthase, encoded by GDPS-47152, GDPS-53099
6. (S)-malate + NAD+ <=> oxaloacetate + NADH + H+ (EC 1.1.1.37)
   enzyme: malate dehydrogenase, encoded by GDPS-46650, GDPS-51553, GDPS-50826, GDPS-46620, GDPS-50395, GDPS-52680, GDPS-46123, GDPS-52304, GDPS-49018, GDPS-52645, GDPS-51030, GDPS-48041, GDPS-46938, GDPS-47058, GDPS-48715, GDPS-47155, GDPS-52427

Genes (30): GDPS-49605, GDPS-48770, GDPS-50531, GDPS-48233, GDPS-48587, GDPS-47675, GDPS-51467, GDPS-50338, GDPS-53139, GDPS-49517, GDPS-53925, GDPS-47152, GDPS-53099, GDPS-46650, GDPS-51553, GDPS-50826, GDPS-46620, GDPS-50395, GDPS-52680, GDPS-46123, GDPS-52304, GDPS-49018, GDPS-52645, GDPS-51030, GDPS-48041, GDPS-46938, GDPS-47058, GDPS-48715, GDPS-47155, GDPS-52427

Pathway name: glyoxylate cycle

Identifier: GLYOXYLATE-BYPASS
Synonyms: glyoxylate bypass; glyoxylate shunt
Pathway class: Generation of Precursor Metabolites and Energy
Linked pathways: acetyl-CoA -> acetyl-CoA biosynthesis I (pyruvate dehydrogenase complex); succinate -> Biosynthesis
Evidence in the reference record: experimental

Summary (from the reference record of this pathway):
General Information: The glyoxylate cycle is involved primarily in the conversion of lipids into carbohydrates, which occurs in germinating oil seeds (for an overview, see superpathway of glyoxylate cycle and fatty acid degradation). This pathway is essentially a modified version of the TCA cycle (see TCA cycle II (plants and fungi)) that bypasses those steps in the cycle that lead to a loss of CO2. This pathway uses a two-step bypass (compared to the TCA cycle), which converts D-isocitrate to form succinate and (S)-malate via the formation of glyoxylate. The two enzymes responsible for this bypass are isocitrate lyase (EC 4.1.3.1) and malate synthase (EC 2.3.3.9).
